Fanconi anemia pathway - Pieris brassicae (large cabbage white)
KEGG pathway pbx03460
Organism: Pieris brassicae (large cabbage white) (Eukaryotes > Animals > Insects > Lepidoptera)
Derived from the reference map by orthology, which does not show that the pathway is active here.
Class: Genetic Information Processing > Replication and repair

## Interactions and regulation (reference wiring, genes placed by orthology)
  Fancm binds MHF1/MHF2.
  The complex of Fancm + 123707524 [UBE2T] + MHF1/MHF2 ubiquitinates FANCD2.
  The complex of Blm + 123712790 [RMI1] + Top3alpha/Top3beta binds Fancm and RpA-70/RPA2.
  123713054 [BRIP1] activates the complex of Mlh1 + Pms2.

## Genes
  Fancm (123711773): Fanconi anemia group M protein isoform X1 [K10896]
  MHF1 (123709881): centromere protein S-like [K11511]
  MHF2 (123716326): centromere protein X-like [K15360]
  123711042: WD repeat-containing protein 48 homolog [K15361]
  Usp1 (123709536): probable ubiquitin carboxyl-terminal hydrolase 9 [K11832; EC 3.4.19.12]
  123707524: ubiquitin-conjugating enzyme E2 T-like [K13960; EC 2.3.2.23]
  FANCD2 (123714694): Fanconi anemia group D2 protein [K10891]
  spn-A (123716657): DNA repair protein RAD51 homolog A [K04482]
  123713054: Fanconi anemia group J protein homolog isoform X1 [K15362; EC 5.6.2.3]
  Mlh1 (123720427): DNA mismatch repair protein Mlh1 [K08734]
  Pms2 (123709767): mismatch repair endonuclease PMS2 isoform X1 [K10858]
  Rev1 (123714003): DNA repair protein Rev1 [K03515; EC 2.7.7.-]
  DNApol-eta (123708205): DNApol-eta [K03509; EC 2.7.7.7]
  PolI (123715889): DNA polymerase iota [K03510; EC 2.7.7.7]
  123712790: recQ-mediated genome instability protein 1-like [K10990]
  Top3alpha (123708064): DNA topoisomerase 3-alpha isoform X1 [K03165; EC 5.6.2.1]
  Top3beta (123711072): DNA topoisomerase 3-beta-1 [K03165; EC 5.6.2.1]
  Blm (123707132): Bloom syndrome protein homolog isoform X1 [K10901; EC 5.6.2.4]
  RpA-70 (123710202): replication protein A 70 kDa DNA-binding subunit [K07466]
  RPA2 (123710235): replication protein A 32 kDa subunit [K10739]
  mei-9 (123720870): DNA repair endonuclease XPF isoform X1 [K10848; EC 3.1.-.-]
  Ercc1 (123709284): DNA excision repair protein ERCC-1 [K10849]
  slx1 (123713031): structure-specific endonuclease subunit SLX1 homolog [K15078; EC 3.6.1.-]
